Organism: Pseudomonas anguilliseptica. Proteins placed by automatic annotation (unreviewed entries).

Sub-pathway: 5-phospho-alpha-D-ribose 1-diphosphate from D-ribose 5-phosphate (route I)
Step 1 of 1: ribose-phosphate diphosphokinase (EC 2.7.6.1). Genes: prs (SAMN05421553_0275, A0A1H4PIM7)
  D-ribose 5-phosphate + ATP = 5-phospho-alpha-D-ribose 1-diphosphate + AMP + H(+) [RHEA:15609]

Sub-pathway: 5-phospho-alpha-D-ribose 1-diphosphate from D-ribose 5-phosphate (route II)
Step 3 of 3: ribose 1,5-bisphosphate phosphokinase (EC 2.7.4.23). Genes: phnN (SAMN05421553_2989, A0A1H5C5J1)
  alpha-D-ribose 1,5-bisphosphate + ATP = 5-phospho-alpha-D-ribose 1-diphosphate + ADP [RHEA:20109]

Pathway: 5-phospho-alpha-D-ribose 1-diphosphate biosynthesis (metabolic intermediate biosynthesis) in Pseudomonas anguilliseptica.
